A KEGG organism pathway
Organism: Ictalurus furcatus (blue catfish) (Eukaryotes > Animals > Fishes > Siluriformes)
The steps and any description are KEGG's general ones. This genome's genes are matched to them by orthology.

Genes
sec61g (128599622): protein transport protein Sec61 subunit gamma [K07342]
sec61b (128599787): protein transport protein Sec61 subunit beta [K09481]
srp9 (128601530): signal recognition particle 9 kDa protein [K03109]
get3 (128602275): ATPase GET3 [K01551; EC 7.3.2.7, 7.3.-.-]
hspa5 (128603367): endoplasmic reticulum chaperone BiP [K09490; EC 5.6.1.10]
spcs3 (128606118): signal peptidase complex subunit 3 [K12948; EC 3.4.-.-]
srpra (128606791): signal recognition particle receptor subunit alpha isoform X1 [K13431]
sec11a (128606804): signal peptidase complex catalytic subunit SEC11A [K13280; EC 3.4.21.89]
ubl4a (128607434): ubiquitin-like protein 4A isoform X1 [K23388]
srp19 (128607795): signal recognition particle 19 kDa protein [K03105]
128609602: protein transport protein Sec61 subunit gamma [K07342]
sec62 (128609838): translocation protein SEC62 [K12275]
oxa1l (128610112): mitochondrial inner membrane protein OXA1L [K03217]
immp2l (128611590): mitochondrial inner membrane protease subunit 2 isoform X1 [K09648; EC 3.4.21.-]
srp54 (128612261): signal recognition particle 54 kDa protein [K03106; EC 3.6.5.4]
srp14 (128612854): signal recognition particle 14 kDa protein [K03104]
immp1l (128613619): mitochondrial inner membrane protease subunit 1 [K09647; EC 3.4.21.-]
sgta (128613751): small glutamine-rich tetratricopeptide repeat-containing protein alpha [K16365]
tmem208 (128613782): transmembrane protein 208 [K27164]
sec61a1b (128614438): protein transport protein Sec61 subunit alpha-like 2 [K10956]
sec61a1a (128614918): protein transport protein Sec61 subunit alpha-like 1 [K10956]
srp68 (128615798): signal recognition particle subunit SRP68 [K03107]
bag6l (128616337): large proline-rich protein BAG6 isoform X1 [K23390]
get4 (128617529): Golgi to ER traffic protein 4 homolog [K23387]
bag6 (128621189): large proline-rich protein BAG6 isoform X1 [K23390]
spcs2 (128621392): signal peptidase complex subunit 2 [K12947; EC 3.4.-.-]
sec63 (128621446): translocation protein SEC63 homolog [K09540]
srp72 (128623303): signal recognition particle subunit SRP72 [K03108]
srprb (128624125): signal recognition particle receptor subunit beta [K12272]
get1 (128624133): guided entry of tail-anchored proteins factor 1 [K22384]
spcs1 (128624801): signal peptidase complex subunit 1 [K12946; EC 3.4.-.-]

Name of this pathway: Protein export - Ictalurus furcatus (blue catfish)
KEGG pathway ifu03060
Class: Genetic Information Processing > Folding, sorting and degradation

The protein export is the active transport of proteins from the cytoplasm to the exterior of the cell, or to the periplasmic compartment in Gram-negative bacteria. The sec dependent pathway is the general protein export system that transports newly synthesized proteins into or across the cell membrane. The translocation channel is formed from a conserved trimeric membrane protein complex, called the Sec61/SecY complex. The twin-arginine translocation (Tat) pathway is another protein transport system that transports folded proteins in bacteria, archaea, and chloroplasts. Many Tat systems comprise three functionally different membrane proteins, TatA, TatB, and TatC, but TatA and TatE seem to have overlapping functions, with TatA having by far the more important role.
